Target: Or52b4
Organism: Mus musculus (translated from human by orthology)
Identifier: E9PXN3

Regulation collected from pathway and interaction resources:
1. E2f4 (Transcription factor E2F4) regulates transcription of Or52b4 [HTRIdb; PMID 17531812]